A KEGG organism pathway
Organism: Neisseria mucosa FDAARGOS_260 (Prokaryotes > Bacteria > Betaproteobacteria > Neisseria)
The steps and any description are KEGG's general ones. This genome's genes are matched to them by orthology.

## Reaction sequence 1
1) Phosphoenolpyruvate + D-Erythrose 4-phosphate => 2-Dehydro-3-deoxy-D-arabino-heptonate 7-phosphate. Phosphoenolpyruvate + D-Erythrose 4-phosphate + H2O <=> 2-Dehydro-3-deoxy-D-arabino-heptonate 7-phosphate + Orthophosphate (R01826, EC 2.5.1.54). Catalysed by 3-deoxy-7-phosphoheptulonate synthase: A6J88_05685; 3-deoxy-7-phosphoheptulonate synthase: A6J88_06890.
2) 2-Dehydro-3-deoxy-D-arabino-heptonate 7-phosphate => 3-Dehydroquinate. 2-Dehydro-3-deoxy-D-arabino-heptonate 7-phosphate <=> 3-Dehydroquinate + Orthophosphate (R03083, EC 4.2.3.4). Catalysed by 3-dehydroquinate synthase: A6J88_04940.
3) 3-Dehydroquinate <=> 3-Dehydroshikimate. 3-Dehydroquinate <=> 3-Dehydroshikimate + H2O (R03084, EC 4.2.1.10). Catalysed by 3-dehydroquinate dehydratase I: A6J88_08075.
4) 3-Dehydroshikimate <=> Shikimate. Shikimate + NADP+ <=> 3-Dehydroshikimate + NADPH + H+ (R02413, EC 1.1.1.25). Catalysed by shikimate dehydrogenase: A6J88_13765.
5) Shikimate => Shikimate 3-phosphate. ATP + Shikimate <=> ADP + Shikimate 3-phosphate (R02412, EC 2.7.1.71). Catalysed by shikimate kinase: A6J88_04935.
6) Shikimate 3-phosphate <=> 5-O-(1-Carboxyvinyl)-3-phosphoshikimate. Phosphoenolpyruvate + Shikimate 3-phosphate <=> Orthophosphate + 5-O-(1-Carboxyvinyl)-3-phosphoshikimate (R03460, EC 2.5.1.19). Catalysed by 3-phosphoshikimate 1-carboxyvinyltransferase: aroA (A6J88_09400).
7) 5-O-(1-Carboxyvinyl)-3-phosphoshikimate => Chorismate. 5-O-(1-Carboxyvinyl)-3-phosphoshikimate <=> Chorismate + Orthophosphate (R01714, EC 4.2.3.5). Catalysed by chorismate synthase: aroC (A6J88_12885).

## Reaction sequence 2
1) Chorismate => Anthranilate. Chorismate + Ammonia <=> Anthranilate + Pyruvate + H2O (R00985, EC 4.1.3.27). Catalysed by anthranilate synthase component I: A6J88_09405; anthranilate synthase component II: A6J88_10530. Alternatively: Chorismate + L-Glutamine <=> Anthranilate + Pyruvate + L-Glutamate (R00986, EC 4.1.3.27). Catalysed by anthranilate synthase component I: A6J88_09405; anthranilate synthase component II: A6J88_10530.
2) Anthranilate <=> N-(5-Phospho-D-ribosyl)anthranilate. N-(5-Phospho-D-ribosyl)anthranilate + Diphosphate <=> Anthranilate + 5-Phospho-alpha-D-ribose 1-diphosphate (R01073, EC 2.4.2.18). Catalysed by anthranilate phosphoribosyltransferase: trpD (A6J88_10525).
3) N-(5-Phospho-D-ribosyl)anthranilate <=> 1-(2-Carboxyphenylamino)-1-deoxy-D-ribulose 5-phosphate (R03509, EC 5.3.1.24). Catalysed by phosphoribosylanthranilate isomerase: A6J88_00125.
4) 1-(2-Carboxyphenylamino)-1-deoxy-D-ribulose 5-phosphate <=> Indoleglycerol phosphate. 1-(2-Carboxyphenylamino)-1-deoxy-D-ribulose 5-phosphate <=> Indoleglycerol phosphate + CO2 + H2O (R03508, EC 4.1.1.48). Catalysed by indole-3-glycerol phosphate synthase: A6J88_02455.
5) Indoleglycerol phosphate <=> L-Tryptophan. L-Serine + Indoleglycerol phosphate <=> L-Tryptophan + D-Glyceraldehyde 3-phosphate + H2O (R02722, EC 4.2.1.20). Catalysed by tryptophan synthase alpha chain: A6J88_07065; tryptophan synthase beta chain: trpB (A6J88_13665).

## Reaction sequence 3
1) Chorismate <=> Prephenate (R01715, EC 5.4.99.5). Catalysed by chorismate mutase / prephenate dehydratase: A6J88_13390.
2) Prephenate => Phenylpyruvate. Prephenate <=> Phenylpyruvate + H2O + CO2 (R01373, EC 4.2.1.51). Catalysed by chorismate mutase / prephenate dehydratase: A6J88_13390.
3) Phenylpyruvate <=> L-Phenylalanine. L-Phenylalanine + 2-Oxoglutarate <=> Phenylpyruvate + L-Glutamate (R00694, EC 2.6.1.1, 2.6.1.57, 2.6.1.9). Catalysed by aspartate aminotransferase: A6J88_01530; histidinol-phosphate aminotransferase: A6J88_01010; aromatic-amino-acid transaminase: A6J88_06310.

## Reaction sequence 4
1) Chorismate <=> Prephenate. Reaction R01715 (A6J88_13390), as in step 1 of reaction sequence 3.
2) Prephenate <=> 3-(4-Hydroxyphenyl)pyruvate. Prephenate + NAD+ <=> 3-(4-Hydroxyphenyl)pyruvate + CO2 + NADH + H+ (R01728, EC 1.3.1.12). Catalysed by prephenate dehydrogenase: A6J88_05965.
3) 3-(4-Hydroxyphenyl)pyruvate <=> L-Tyrosine. L-Tyrosine + 2-Oxoglutarate <=> 3-(4-Hydroxyphenyl)pyruvate + L-Glutamate (R00734, EC 2.6.1.1, 2.6.1.57, 2.6.1.9). Catalysed by aspartate aminotransferase: A6J88_01530; histidinol-phosphate aminotransferase: A6J88_01010; aromatic-amino-acid transaminase: A6J88_06310.

## Further reactions
* Prephenate => L-Arogenate. Oxaloacetate + L-Arogenate <=> L-Aspartate + Prephenate (R01731, EC 2.6.1.57). Catalysed by aromatic-amino-acid transaminase: A6J88_06310.
* L-Arogenate => L-Phenylalanine. L-Arogenate <=> L-Phenylalanine + H2O + CO2 (R00691, EC 4.2.1.51). Catalysed by chorismate mutase / prephenate dehydratase: A6J88_13390.
* Indoleglycerol phosphate <=> Indole. Indoleglycerol phosphate <=> Indole + D-Glyceraldehyde 3-phosphate (R02340, EC 4.2.1.20). Catalysed by tryptophan synthase alpha chain: A6J88_07065; tryptophan synthase beta chain: trpB.
* Indole => L-Tryptophan. L-Serine + Indole <=> L-Tryptophan + H2O (R00674, EC 4.2.1.20). Catalysed by tryptophan synthase alpha chain: A6J88_07065; tryptophan synthase beta chain: trpB.

Name of this pathway: Phenylalanine, tyrosine and tryptophan biosynthesis - Neisseria mucosa FDAARGOS_260
KEGG pathway nsi00400
Class: Metabolism > Amino acid metabolism

## Modules complete in this genome
* Shikimate pathway, phosphoenolpyruvate + erythrose-4P => chorismate (M00022)
* Tryptophan biosynthesis, chorismate => tryptophan (M00023)
* Phenylalanine biosynthesis, chorismate => phenylpyruvate => phenylalanine (M00024)
* Tyrosine biosynthesis, chorismate => HPP => tyrosine (M00025)
